Organism: Burkholderia gladioli BSR3. Proteins placed by automatic annotation (unreviewed entries).

Sub-pathway: heme O from protoheme
Step 1 of 1: heme o synthase (EC 2.5.1.141). Genes: ctaB (bgla_1g35280, F2LD44)
  heme b + (2E,6E)-farnesyl diphosphate + H2O = Fe(II)-heme o + diphosphate [RHEA:28070]

Pathway: heme O biosynthesis (porphyrin-containing compound metabolism) in Burkholderia gladioli BSR3.
